# Homologous recombination - Companilactobacillus farciminis
KEGG pathway lfm03440
Organism: Companilactobacillus farciminis (Prokaryotes > Bacteria > Bacilli > Companilactobacillus)
The steps and any description are KEGG's general ones. This genome's genes are matched to them by orthology.
Class: Genetic Information Processing > Replication and repair

[Genes]
* LF20184_05730: single-stranded-DNA-specific exonuclease RecJ [K07462; EC 3.1.-.-]
* LF20184_04180: single-stranded DNA-binding protein [K03111]
* LF20184_00335: single-stranded DNA-binding protein [K03111]
* LF20184_00315: DNA replication/repair protein RecF [K03629]
* LF20184_06495: DNA repair protein RecO [K03584]
* LF20184_09685: recombination protein RecR [K06187]
* LF20184_03685: recombinase RecA [K03553]
* LF20184_05010: DNA polymerase I [K02335; EC 2.7.7.7]
* LF20184_09455: Holliday junction DNA helicase RuvA [K03550]
* LF20184_09450: Holliday junction DNA helicase RuvB [K03551; EC 5.6.2.4]
* LF20184_05410: ATP-dependent DNA helicase RecG [K03655; EC 5.6.2.4]
* LF20184_07785: exodeoxyribonuclease V subunit alpha [K03581; EC 3.1.11.5]
* dnaE (LF20184_07160): DNA polymerase III subunit alpha [K02337; EC 2.7.7.7]
* polC (LF20184_05625): PolC-type DNA polymerase III [K03763; EC 2.7.7.7]
* LF20184_00305: DNA polymerase III subunit beta [K02338; EC 2.7.7.7]
* LF20184_09695: DNA polymerase III subunit gamma/tau [K02343; EC 2.7.7.7]
* LF20184_07685: DNA polymerase III subunit delta [K02340; EC 2.7.7.7]
* LF20184_09655: DNA polymerase III subunit delta' [K02341; EC 2.7.7.7]
* LF20184_09075: exonuclease [K02342; EC 2.7.7.7]
* LF20184_01430: DNA polymerase III subunit epsilon [K02342; EC 2.7.7.7]
* LF20184_05325: primosomal protein N' [K04066; EC 5.6.2.4]
